Pentose phosphate pathway in Desulfovibrio litoralis DSM 11393
Subsystem of EMBL GEMs Desulfovibrio litoralis DSM 11393, a genome-scale metabolic model of Desulfovibrio litoralis DSM 11393. It holds 9 reactions and 6 genes.
The model file names no subsystems; reactions are grouped by the subsystem or pathway that their identifiers have in BiGG, VMH, KEGG or MetaCyc, so a group may be only a fragment of its pathway.

- Sedoheptulose 1,7-bisphosphate <=> Dihydroxyacetone phosphate + D-Erythrose 4-phosphate in the cytosol. Sedoheptulose 1,7-bisphosphate D-glyceraldehyde-3-phosphate-lyase (EC 4.1.2.13), encoded by WP_072697507.1.
- D-Erythrose 4-phosphate + D-Xylulose 5-phosphate <=> D-Fructose 6-phosphate + Glyceraldehyde 3-phosphate in the cytosol. Transketolase (EC 2.2.1.1), encoded by WP_072697457.1.
- Alpha-D-Ribose 5-phosphate + D-Xylulose 5-phosphate <=> Glyceraldehyde 3-phosphate + Sedoheptulose 7-phosphate in the cytosol. Transketolase (EC 2.2.1.1), encoded by WP_072697457.1.
- D-Glucose 6-phosphate + NADP+ <=> 6-phospho-D-glucono-1,5-lactone + H+ + NADPH in the cytosol. Glucose 6-phosphate dehydrogenase (EC 1.1.1.49), no gene assigned.
- 6-phospho-D-glucono-1,5-lactone + H2O => 6-Phospho-D-gluconate + H+ in the cytosol. 6-phosphogluconolactonase (EC 3.1.1.31), encoded by WP_072696733.1.
- 6-Phospho-D-gluconate + NADP+ => CO2 + NADPH + D-Ribulose 5-phosphate in the cytosol. Phosphogluconate dehydrogenase (EC 1.1.1.44), no gene assigned.
- D-Ribulose 5-phosphate <=> D-Xylulose 5-phosphate in the cytosol. Ribulose 5-phosphate 3-epimerase (EC 5.1.3.1), encoded by WP_072696415.1.
- Alpha-D-Ribose 5-phosphate <=> D-Ribulose 5-phosphate in the cytosol. Ribose-5-phosphate isomerase (EC 5.3.1.6), encoded by WP_072696725.1.
- H2O + Sedoheptulose 1,7-bisphosphate => Phosphate + Sedoheptulose 7-phosphate in the cytosol. Sedoheptulose-bisphosphatase (EC 3.1.3.37), encoded by WP_072696299.1.

Genes: WP_072697507.1, WP_072696733.1, WP_072696415.1, WP_072696725.1, WP_072696299.1, WP_072697457.1